MapMan bin: Protein homeostasis > ubiquitin-proteasome system > membrane-associated protein degradation > ER-associated protein degradation (ERAD) > HRD1 E3 ubiquitin ligase complex > E3 ubiquitin ligase component HRD1
Species: Musa acuminata
Database: MapMan bin assignment (PLAZA 5.0)
Identifier: 19.2.4.2.1.1
Parent bin: Protein homeostasis > ubiquitin-proteasome system > membrane-associated protein degradation > ER-associated protein degradation (ERAD) > HRD1 E3 ubiquitin ligase complex

Genes assigned to this bin (1):
- Ma03_g14110
